Organism: Nitrincola iocasae. Proteins placed by automatic annotation (unreviewed entries).

Sub-pathway: (S)-dihydroorotate from bicarbonate
Step 1 of 3: carbamoyl-phosphate synthase (glutamine-hydrolyzing) (EC 6.3.5.5); glutaminase (EC 3.5.1.2). Genes: carA (F5I99_02725, A0A5J6LAW3)
  hydrogencarbonate + L-glutamine + 2 ATP + H2O = carbamoyl phosphate + L-glutamate + 2 ADP + phosphate + 2 H(+) [RHEA:18633]
  L-glutamine + H2O = L-glutamate + NH4(+) [RHEA:15889]
Step 1 of 3: carbamoyl-phosphate synthase (glutamine-hydrolyzing) (EC 6.3.5.5); carbamoyl-phosphate synthase (ammonia) (EC 6.3.4.16). Genes: carB (F5I99_02730, A0A5J6LB98)
  hydrogencarbonate + L-glutamine + 2 ATP + H2O = carbamoyl phosphate + L-glutamate + 2 ADP + phosphate + 2 H(+) [RHEA:18633]
  hydrogencarbonate + NH4(+) + 2 ATP = carbamoyl phosphate + 2 ADP + phosphate + 2 H(+) [RHEA:18029]
Step 2 of 3: aspartate carbamoyltransferase (EC 2.1.3.2). Genes: pyrB (F5I99_17110, A0A5J6LHN6)
  carbamoyl phosphate + L-aspartate = N-carbamoyl-L-aspartate + phosphate + H(+) [RHEA:20013]
Step 3 of 3: dihydroorotase (EC 3.5.2.3). Genes: pyrC (F5I99_16255, A0A5J6LH16)
  (S)-dihydroorotate + H2O = N-carbamoyl-L-aspartate + H(+) [RHEA:24296]

Sub-pathway: orotate from (S)-dihydroorotate (quinone route)
Step 1 of 1: dihydroorotate dehydrogenase (quinone) (EC 1.3.5.2). Genes: pyrD (F5I99_06625, A0A5J6LC88)
  (S)-dihydroorotate + a quinone = orotate + a quinol [RHEA:30187]

Sub-pathway: UMP from orotate
Step 1 of 2: orotate phosphoribosyltransferase (EC 2.4.2.10). Genes: pyrE (F5I99_00685, A0A5J6LA28)
  orotidine 5'-phosphate + diphosphate = orotate + 5-phospho-alpha-D-ribose 1-diphosphate [RHEA:10380]
Step 2 of 2: orotidine-5'-phosphate decarboxylase (EC 4.1.1.23). Genes: pyrF (F5I99_03880, A0A5J6LAN4)
  orotidine 5'-phosphate + H(+) = UMP + CO2 [RHEA:11596]

Not placed at a step:
Other members. Genes: F5I99_05325 (A0A5J6LBJ8)

Pathway: UMP biosynthesis via de novo pathway (pyrimidine metabolism) in Nitrincola iocasae.
